TRNA-queuosine biosynthesis in Paenibacillus dendritiformis C454

Class: tRNA modification. Proteins placed by automatic annotation (unreviewed entries).

Member: preQ1 synthase (EC 1.7.1.13). Genes: queF (PDENDC454_25274, H3SNA5)
  7-aminomethyl-7-carbaguanine + 2 NADP(+) = 7-cyano-7-carbaguanine + 2 NADPH + 3 H(+) [RHEA:13409]
Member: tRNA-guanosine(34) preQ1 transglycosylase (EC 2.4.2.29). Genes: tgt (PDENDC454_26518, H3SNV9)
  7-aminomethyl-7-carbaguanine + guanosine(34) in tRNA = 7-aminomethyl-7-carbaguanosine(34) in tRNA + guanine [RHEA:24104]
Member: S-adenosylmethionine:tRNA ribosyltransferase-isomerase (EC 2.4.99.17). Genes: queA (PDENDC454_26513, H3SNZ6)
  7-aminomethyl-7-carbaguanosine(34) in tRNA + S-adenosyl-L-methionine = epoxyqueuosine(34) in tRNA + adenine + L-methionine + 2 H(+) [RHEA:32155]
Member: epoxyqueuosine reductase (EC 1.17.99.6). Genes: queG (PDENDC454_20722, H3SKR0)
  epoxyqueuosine(34) in tRNA + AH2 = queuosine(34) in tRNA + A + H2O [RHEA:32159]
